A KEGG organism pathway
Organism: Xanthomonas indica (Prokaryotes > Bacteria > other Gammaproteobacteria > Xanthomonas)
Derived from the reference map by orthology, which does not show that the pathway is active here.
Only part of this genome's gene assignments is listed here.

Reactions:
beta-Alanine <=> 3-Oxopropanoate. beta-Alanine + 2-Oxoglutarate <=> 3-Oxopropanoate + L-Glutamate (R00908, EC 2.6.1.19). Catalysed by 4-aminobutyrate aminotransferase / (S)-3-amino-2-methylpropionate transaminase / 5-aminovalerate transaminase: Q7W82_11625.
beta-Alanine => Pantothenate. ATP + (R)-Pantoate + beta-Alanine <=> AMP + Diphosphate + Pantothenate (R02473, EC 6.3.2.1). Catalysed by pantoate--beta-alanine ligase: panC (Q7W82_12190).

Name of this pathway: beta-Alanine metabolism - Xanthomonas indica
KEGG pathway xin00410
Class: Metabolism > Metabolism of other amino acids
